Pyrimidine metabolism in Candidatus Bacteroides intestinigallinarum
Subsystem of 2838470.7 (emmamglass/ProbioticsAndWomensHealth), a genome-scale metabolic model of Candidatus Bacteroides intestinigallinarum. It holds 63 reactions and 58 genes.
The model file names no subsystems; reactions are grouped by the subsystem or pathway that their identifiers have in BiGG, VMH, KEGG or MetaCyc, so a group may be only a fragment of its pathway.
Gene identifiers with a prefix, such as bxy:BXY_10430, appear to be sequence matches in KEGG and can belong to other species.

reaction | equation | compartment | EC | gene rule | PMID
5'-Nucleotidase (Dcmp) | dCMP + H2O => Deoxycytidine + Phosphate | cytosol | 3.1.3.-, 3.1.3.5 | bxy:BXY_10430 or boa:Bovatus_02639 or ibu:IB211_02953c or dun:FDZ78_08885 or bxy:BXY_06030 or boa:Bovatus_04287 | -
Deoxycytidine aminohydrolase | H2O + H+ + Deoxycytidine <=> NH3 + Deoxyuridine | cytosol | 3.5.4.14, 3.5.4.5 | boa:Bovatus_01623 | -
ATP:deoxyuridine 5'-phosphotransferase | ATP + Deoxyuridine <=> ADP + H+ + dUMP | cytosol | 2.7.1.21 | bxy:BXY_10390 | -
5'-Nucleotidase (Dump) | dUMP + H2O => Deoxyuridine + Phosphate | cytosol | 3.1.3.5 | bxy:BXY_10430 or boa:Bovatus_02639 or ibu:IB211_02953c or dun:FDZ78_08885 or bxy:BXY_06030 or boa:Bovatus_04287 | -
deoxyuridine:orthophosphate 2-deoxy-D-ribosyltransferase | Phosphate + Deoxyuridine <=> deoxyribose-1-phosphate + Uracil | cytosol | 2.4.2.1, 2.4.2.23, 2.4.2.3 | boa:Bovatus_04744 or bxy:BXY_17750 | -
Uracil,Fmnh2:Oxygen Oxidoreductase (Uracil Hydroxylating, Ring-Opening) | Uracil + O2 + FMNH2 => (2Z)-3-(carbamoylamino)prop-2-eneperoxoic acid + FMN | cytosol | 1.14.99.46 | thk:CCZ27_16005 | -
UMP diphosphorylase | Uracil + PRPP => PPi + H+ + UMP | cytosol | 2.4.2.9 | boa:Bovatus_02856 | -
Rxnqt-4150 | UMP + H2O => Uridine + Phosphate | cytosol | 3.1.3.5 | bxy:BXY_10430 or boa:Bovatus_02639 or ibu:IB211_02953c or dun:FDZ78_08885 or bxy:BXY_06030 or boa:Bovatus_04287 | -
Cytidine Deaminase | H2O + H+ + Cytidine <=> NH3 + Uridine | cytosol | 3.5.4.5 | boa:Bovatus_01623 | -
Uridine:Phosphate Alpha-D-Ribosyltransferase | Phosphate + Uridine <=> Uracil + Ribose 1-phosphate | cytosol | 2.4.2.2, 2.4.2.3 | boa:Bovatus_04744 | -
ITP:uridine 5'-phosphotransferase | ITP + Uridine <=> H+ + IDP + UMP | cytosol | 2.7.1.48 | boa:Bovatus_02677 or boa:Bovatus_00077 | -
ITP:cytidine 5'-phosphotransferase | ITP + Cytidine <=> CMP + H+ + IDP | cytosol | 2.7.1.48 | boa:Bovatus_02677 or boa:Bovatus_00077 | -
Ump Kinase | ATP + H+ + UMP <=> ADP + UDP | cytosol | 2.7.4.14, 2.7.4.22, 2.7.4.4 | porl:BG023_112183 or boa:Bovatus_02098 or csh:Closa_2028 or boa:Bovatus_02306 | -
dUTP:uridine 5'-phosphotransferase | Uridine + dUTP <=> H+ + UMP + dUDP | cytosol | 2.7.1.48 | boa:Bovatus_02677 or boa:Bovatus_00077 | -
dGTP:uridine 5'-phosphotransferase | dGTP + Uridine <=> H+ + UMP + dGDP | cytosol | 2.7.1.48 | boa:Bovatus_02677 or boa:Bovatus_00077 | -
GTP:uridine 5'-phosphotransferase | GTP + Uridine <=> GDP + H+ + UMP | cytosol | 2.7.1.48 | boa:Bovatus_02677 or boa:Bovatus_00077 | -
UTP:uridine 5'-phosphotransferase | UTP + Uridine <=> UDP + H+ + UMP | cytosol | 2.7.1.48 | boa:Bovatus_02677 or boa:Bovatus_00077 | -
dCTP:uridine 5'-phosphotransferase | Uridine + dCTP <=> H+ + UMP + dCDP | cytosol | 2.7.1.48 | boa:Bovatus_02677 or boa:Bovatus_00077 | -
dTTP:uridine 5'-phosphotransferase | Uridine + TTP <=> H+ + UMP + dTDP | cytosol | 2.7.1.48 | boa:Bovatus_02677 or boa:Bovatus_00077 | -
ATP:uridine 5'-phosphotransferase | ATP + Uridine <=> ADP + H+ + UMP | cytosol | 2.7.1.48 | boa:Bovatus_02677 or boa:Bovatus_00077 | -
dATP:uridine 5'-phosphotransferase | dATP + Uridine <=> H+ + UMP + dADP | cytosol | 2.7.1.48 | boa:Bovatus_02677 or boa:Bovatus_00077 | -
dATP:cytidine 5'-phosphotransferase | dATP + Cytidine <=> CMP + H+ + dADP | cytosol | 2.7.1.48 | boa:Bovatus_02677 or boa:Bovatus_00077 | -
dTTP:cytidine 5'-phosphotransferase | TTP + Cytidine <=> dTDP + CMP + H+ | cytosol | 2.7.1.48 | boa:Bovatus_02677 or boa:Bovatus_00077 | -
Dtdp Phosphotransferase | ATP + dTDP <=> ADP + TTP | cytosol | 2.7.4.6 | bcac:CGC64_06330 | -
ATP:dTMP phosphotransferase | ATP + H+ + dTMP <=> ADP + dTDP | cytosol | 2.7.4.12, 2.7.4.13, 2.7.4.9 | - | -
2'-Deoxycytidine diphosphate:oxidized-thioredoxin 2'-oxidoreductase | CDP + trdrd <=> dCDP + H2O + trdox | cytosol | 1.17.4.1 | bdo:EL88_08915 or bcel:BcellWH2_00717 or pbq:C3V37_05905 or boa:Bovatus_02216 or fro:AALO17_21840 | -
Cytidylate Kinase | ATP + H+ + dCMP <=> ADP + dCDP | cytosol | 2.7.4.14, 2.7.4.25 | porl:BG023_112183 or boa:Bovatus_02098 or csh:Closa_2028 | -
dCTP:cytidine 5'-phosphotransferase | dCTP + Cytidine <=> CMP + H+ + dCDP | cytosol | 2.7.1.48 | boa:Bovatus_02677 or boa:Bovatus_00077 | -
Dcdp Phosphotransferase | ATP + dCDP <=> ADP + dCTP | cytosol | 2.7.4.6 | bcac:CGC64_06330 | -
Thioredoxin Reductase (Nadph) | NADPH + H+ + trdox <=> NADP + trdrd | cytosol | 1.6.4.5, 1.8.1.9 | goq:ACH46_10195 or boa:Bovatus_04569 or tnr:Thena_0898 or mthn:4412656_02447 or bprs:CK3_07190 or mgro:FZ046_18450 or riv:Riv7116_3851 or tfa:BW733_11380 or thn:NK55_06300 | -
2'-Deoxyuridine 5'-diphosphate:oxidized-thioredoxin | UDP + trdrd <=> dUDP + H2O + trdox | cytosol | 1.17.4.1 | bdo:EL88_08915 or bcel:BcellWH2_00717 or pbq:C3V37_05905 or boa:Bovatus_02216 or fro:AALO17_21840 | -
dUTP:cytidine 5'-phosphotransferase | dUTP + Cytidine <=> CMP + H+ + dUDP | cytosol | 2.7.1.48 | boa:Bovatus_02677 or boa:Bovatus_00077 | -
Dudp Phosphotransferase | ATP + dUDP <=> ADP + dUTP | cytosol | 2.7.4.6 | bcac:CGC64_06330 | -
Dutp Pyrophosphatase | dUTP + H2O => PPi + 2 H+ + dUMP | cytosol | 3.6.1.19, 3.6.1.23 | bcae:A4V03_18165 or bth:BT_4350 or bxy:BXY_27920 | -
Dcmp Aminohydrolase | H2O + H+ + dCMP <=> NH3 + dUMP | cytosol | 3.5.4.12 | boa:Bovatus_04527 | -
5,10-Methylenetetrahydrofolate:dUMP C-methyltransferase | 5-10-Methylenetetrahydrofolate + dUMP => dTMP + Dihydrofolate | cytosol | 2.1.1.45 | bxy:BXY_12570 | -
5'-nucleotidase (dTMP) | dTMP + H2O => Thymidine + Phosphate | cytosol | 3.1.3.35, 3.1.3.5 | bxy:BXY_10430 or boa:Bovatus_02639 or ibu:IB211_02953c or dun:FDZ78_08885 or bxy:BXY_06030 or boa:Bovatus_04287 | -
ATP:thymidine 5'-phosphotransferase | Thymidine + ATP <=> dTMP + ADP + H+ | cytosol | 2.7.1.21 | bxy:BXY_10390 | -
dGTP:cytidine 5'-phosphotransferase | dGTP + Cytidine <=> CMP + H+ + dGDP | cytosol | 2.7.1.48 | boa:Bovatus_02677 or boa:Bovatus_00077 | -
Cytidine-5'-Monophosphate Phosphohydrolase | CMP + H2O => Cytidine + Phosphate | cytosol | 3.1.3.5, 3.1.3.91 | bxy:BXY_10430 or boa:Bovatus_02639 or ibu:IB211_02953c or dun:FDZ78_08885 or bxy:BXY_06030 or boa:Bovatus_04287 | -
ATP:cytidine 5'-phosphotransferase | ATP + Cytidine <=> ADP + CMP + H+ | cytosol | 2.7.1.-, 2.7.1.213, 2.7.1.48 | mfc:BRM9_1693 or boa:Bovatus_02677 or boa:Bovatus_00077 | -
UTP:cytidine 5'-phosphotransferase | UTP + Cytidine <=> UDP + CMP + H+ | cytosol | 2.7.1.48 | boa:Bovatus_02677 or boa:Bovatus_00077 | -
GTP:cytidine 5'-phosphotransferase | GTP + Cytidine <=> GDP + CMP + H+ | cytosol | 2.7.1.-, 2.7.1.48 | boa:Bovatus_02677 or boa:Bovatus_00077 | -
CARBPSYN-RXN | H2O + 2 ATP + L-Glutamine + H2CO3 => Carbamoylphosphate + 2 ADP + Phosphate + L-Glutamate + 2 H+ | cytosol | 6.3.5.5 | boa:Bovatus_03980 or boa:Bovatus_01192 or boa:Bovatus_01191 or haxi:HAALTHF_04080n | -
ASPCARBTRANS-RXN | L-Aspartate + Carbamoylphosphate => N-Carbamoyl-L-aspartate + Phosphate + H+ | cytosol | 2.1.3.2 | boa:Bovatus_00905 or bxy:BXY_02940 | -
Dihydroorotase | H+ + N-Carbamoyl-L-aspartate <=> H2O + S-Dihydroorotate | cytosol | 3.5.2.3 | boa:Bovatus_00130 | -
Dihydroorotate Dehydrogenase (Ambiguous) | S-Dihydroorotate + O2 => Orotate + H2O2 | cytosol | 1.3.3.1, 1.3.98.1 | boa:Bovatus_01352 or ldb:Ldb1530 | -
(S)-Dihydroorotate:Nad+ Oxidoreductase | NAD + S-Dihydroorotate <=> NADH + H+ + Orotate | cytosol | 1.3.1.14, 1.3.3.2 | tsu:Tresu_2513 or boa:Bovatus_00754 | -
OPRT | PPi + H+ + Orotidylic acid <=> PRPP + Orotate | cytosol | 2.4.2.10 | boa:Bovatus_03837 | -
5-Methylcytosine aminohydrolase | 5-Methylcytosine + H2O + H+ <=> Thymine + NH3 | cytosol | 3.5.4.1 | loki:Lokiarch_40350 | -
Cytosine aminohydrolase | Cytosine + H2O + H+ => NH3 + Uracil | cytosol | 3.5.4.1 | loki:Lokiarch_40350 | -
3-Hydroxypropionate:Nadp+ Oxidoreductase | Hydracrylic acid + NADP <=> 3-Oxopropanoate + NADPH + H+ | cytosol | 1.1.1.-, 1.1.1.298 | boa:Bovatus_00257 or aok:A3BBH6_09350 | -
Cytidylate Kinase | ATP + CMP + H+ <=> ADP + CDP | cytosol | 2.7.4.14, 2.7.4.25 | porl:BG023_112183 or boa:Bovatus_02098 or csh:Closa_2028 | -
ATP:CDP phosphotransferase | ATP + CDP <=> ADP + CTP | cytosol | 2.7.4.6 | bcac:CGC64_06330 | -
ODCase | Orotidylic acid + H+ => CO2 + UMP | cytosol | 4.1.1.23 | bxy:BXY_33100 | -
ATP:UDP phosphotransferase | ATP + UDP <=> ADP + UTP | cytosol | 2.7.4.6 | bcac:CGC64_06330 | -
CTP synthase | UTP + H2O + ATP + L-Glutamine => ADP + Phosphate + L-Glutamate + CTP + 2 H+ | cytosol | 6.3.4.2 | boa:Bovatus_01137 or hhm:BN341_18130 | -
Utp:Ammonia Ligase (Adp-Forming) | ATP + NH3 + UTP => ADP + Phosphate + CTP + 2 H+ | cytosol | 6.3.4.2 | boa:Bovatus_01137 or hhm:BN341_18130 | -
Atp:2'-Deoxy-5-Hydroxymethylcytidine-5'-Diphosphate Phosphotransferase | 2'-Deoxy-5-hydroxymethylcytidine-5'-diphosphate + ATP <=> 2'-Deoxy-5-hydroxymethylcytidine-5'-triphosphate + ADP | cytosol | 2.7.4.6 | bcac:CGC64_06330 | -
2',3'-Cyclic UMP 3'-nucleotidohydrolase | 2',3'-Cyclic UMP + H2O <=> 3'-UMP + H+ | cytosol | 3.1.4.16 | boa:Bovatus_00339 | -
3'-nucleotidase (3'-UMP) | H2O + 3'-UMP => Phosphate + Uridine | cytosol | 3.1.3.6 | boa:Bovatus_00339 | -
2',3'-Cyclic CMP 3'-nucleotidohydrolase | 2',3'-Cyclic CMP + H2O <=> 3'-CMP + H+ | cytosol | 3.1.4.16 | boa:Bovatus_00339 | -
3'-nucleotidase (3'-cMP) | H2O + 3'-CMP => Phosphate + Cytidine | cytosol | 3.1.3.6 | boa:Bovatus_00339 | -